Phosphatidylinositol phosphate biosynthesis in Phalacrocorax carbo

Class: Phospholipid metabolism. Proteins placed by automatic annotation (unreviewed entries).

Member: phosphatidylinositol-4,5-bisphosphate 3-kinase (EC 2.7.1.153); non-specific serine/threonine protein kinase (EC 2.7.11.1); phosphatidylinositol 3-kinase (EC 2.7.1.137); phosphatidylinositol-4-phosphate 3-kinase (EC 2.7.1.154). Genes: N336_07632 (A0A093QWK8)
  a 1,2-diacyl-sn-glycero-3-phospho-(1D-myo-inositol-4,5-bisphosphate) + ATP = a 1,2-diacyl-sn-glycero-3-phospho-(1D-myo-inositol-3,4,5-trisphosphate) + ADP + H(+) [RHEA:21292]
  L-seryl-[protein] + ATP = O-phospho-L-seryl-[protein] + ADP + H(+) [RHEA:17989]
  a 1,2-diacyl-sn-glycero-3-phospho-(1D-myo-inositol) + ATP = a 1,2-diacyl-sn-glycero-3-phospho-(1D-myo-inositol-3-phosphate) + ADP + H(+) [RHEA:12709]
  a 1,2-diacyl-sn-glycero-3-phospho-(1D-myo-inositol 4-phosphate) + ATP = a 1,2-diacyl-sn-glycero-3-phospho-(1D-myo-inositol-3,4-bisphosphate) + ADP + H(+) [RHEA:18373]
Member: phosphatidylinositol-4,5-bisphosphate 3-kinase (EC 2.7.1.153); non-specific serine/threonine protein kinase (EC 2.7.11.1); phosphatidylinositol 3-kinase (EC 2.7.1.137). Genes: N336_07145 (A0A093QC44)
  a 1,2-diacyl-sn-glycero-3-phospho-(1D-myo-inositol-4,5-bisphosphate) + ATP = a 1,2-diacyl-sn-glycero-3-phospho-(1D-myo-inositol-3,4,5-trisphosphate) + ADP + H(+) [RHEA:21292]
  L-seryl-[protein] + ATP = O-phospho-L-seryl-[protein] + ADP + H(+) [RHEA:17989]
  a 1,2-diacyl-sn-glycero-3-phospho-(1D-myo-inositol) + ATP = a 1,2-diacyl-sn-glycero-3-phospho-(1D-myo-inositol-3-phosphate) + ADP + H(+) [RHEA:12709]
  1-octadecanoyl-2-(5Z,8Z,11Z,14Z)-eicosatetraenoyl-sn-glycero-3-phospho-1D-myo-inositol 4,5-bisphosphate + ATP = 1-octadecanoyl-2-(5Z,8Z,11Z,14Z-eicosatetraenoyl)-sn-glycero-3-phospho-(1D-myo-inositol 3,4,5-triphosphate) + ADP + H(+) [RHEA:43396]
  1,2-dioctanoyl-sn-glycero-3-phospho-(1D-myo-inositol-4,5-bisphosphate) + ATP = 1,2-dioctanoyl-sn-glycero-3-phospho-(1D-myo-inositol-3,4,5-trisphosphate) + ADP + H(+) [RHEA:55632]
Member: phosphatidylinositol-4,5-bisphosphate 3-kinase (EC 2.7.1.153); non-specific serine/threonine protein kinase (EC 2.7.11.1). Genes: N336_08375 (A0A093TM07)
  a 1,2-diacyl-sn-glycero-3-phospho-(1D-myo-inositol-4,5-bisphosphate) + ATP = a 1,2-diacyl-sn-glycero-3-phospho-(1D-myo-inositol-3,4,5-trisphosphate) + ADP + H(+) [RHEA:21292]
  L-seryl-[protein] + ATP = O-phospho-L-seryl-[protein] + ADP + H(+) [RHEA:17989]
  1-octadecanoyl-2-(5Z,8Z,11Z,14Z)-eicosatetraenoyl-sn-glycero-3-phospho-1D-myo-inositol 4,5-bisphosphate + ATP = 1-octadecanoyl-2-(5Z,8Z,11Z,14Z-eicosatetraenoyl)-sn-glycero-3-phospho-(1D-myo-inositol 3,4,5-triphosphate) + ADP + H(+) [RHEA:43396]
Member: phosphatidylinositol-4,5-bisphosphate 3-kinase (EC 2.7.1.153); phosphatidylinositol 3-kinase (EC 2.7.1.137). Genes: N336_12394 (A0A093QSG3)
  a 1,2-diacyl-sn-glycero-3-phospho-(1D-myo-inositol-4,5-bisphosphate) + ATP = a 1,2-diacyl-sn-glycero-3-phospho-(1D-myo-inositol-3,4,5-trisphosphate) + ADP + H(+) [RHEA:21292]
  1-octadecanoyl-2-(5Z,8Z,11Z,14Z)-eicosatetraenoyl-sn-glycero-3-phospho-1D-myo-inositol 4,5-bisphosphate + ATP = 1-octadecanoyl-2-(5Z,8Z,11Z,14Z-eicosatetraenoyl)-sn-glycero-3-phospho-(1D-myo-inositol 3,4,5-triphosphate) + ADP + H(+) [RHEA:43396]
  a 1,2-diacyl-sn-glycero-3-phospho-(1D-myo-inositol) + ATP = a 1,2-diacyl-sn-glycero-3-phospho-(1D-myo-inositol-3-phosphate) + ADP + H(+) [RHEA:12709]
